Choline biosynthesis I

Organism: Theobroma cacao
Source: Plant Reactome R-TCA-1119556; GO: choline biosynthetic process (GO:0042425)

Inferred computationally, by protein orthology, from the curated rice pathway; names of forms and residue numbers follow that pathway's proteins.

Parent pathway: Fatty acid and lipid metabolism

Steps in order:

Reaction 1: L-serine->ethanolamine+CO2
Inputs: L-Ser
Outputs: ETA + CO2
Takes place in: cytosol
Catalysed by: TCM_035525, carboxy-lyase activity (EC 4.1.1)
Where:
  L-Ser = L-serine zwitterion
  ETA = ethanolaminium(1+)
Leads to: step 2

Reaction 2: ethanolamine+ATP->phosphoryl-ethanolamine+ADP
Inputs: ETA + ATP
Outputs: PETA + ADP
Takes place in: cytosol
Catalysed by: Ethanolamine kinase, ethanolamine kinase activity (EC 2.7.1.82)
Where:
  PETA = O-phosphoethanolamine
  Ethanolamine kinase = any of Homologues of Ethanolamine kinase, TCM_038050
  Homologues of Ethanolamine kinase = any of TCM_044748, TCM_035745
Leads to: step 3

Reaction 3: phosphoryl-ethanolamine+SAM->N-methylethanolamine phosphate+SAH
Inputs: PETA + AdoMet
Outputs: N-methylethanolamine phosphate + AdoHcy
Takes place in: cytosol
Where:
  AdoMet = S-adenosyl-L-methionine zwitterion
  AdoHcy = S-adenosyl-L-homocysteine zwitterion
Leads to: step 4

Reaction 4: N-methylethanolamine phosphate+SAM->N-dimethylethanolamine phosphate+SAH
Inputs: N-methylethanolamine phosphate + AdoMet
Outputs: N,N-dimethylethanolamine phosphate + AdoHcy
Takes place in: cytosol
Catalysed by: TCM_012768, phosphoethanolamine N-methyltransferase activity (EC 2.1.1.103)
Leads to: step 5

Reaction 5: N-dimethylethanolamine phosphate+SAM->phosphoryl-choline+SAH
Inputs: N,N-dimethylethanolamine phosphate + AdoMet
Outputs: ChoP + AdoHcy
Takes place in: cytosol
Where:
  ChoP = phosphocholine

Participating genes (5): TCM_012768, TCM_035525, TCM_035745, TCM_038050, TCM_044748